# Photosynthesis > photophosphorylation > cytochrome b6/f complex > assembly > CCS cytochrome f/c6 maturation system (system II) > assembly factor (Ccs1/CcsB)

Organism: Aquilegia oxysepala
Source: MapMan bin assignment (PLAZA 5.0)

Genes assigned to this bin (1):
- Aqoxy5G01712

Identifier: 1.1.2.9.2.2
Parent bin: Photosynthesis > photophosphorylation > cytochrome b6/f complex > assembly > CCS cytochrome f/c6 maturation system (system II)
